3-deoxy-D-manno-octulosonate biosynthesis in Hymenobacter aquaticus

Class: Carbohydrate biosynthesis. Proteins placed by automatic annotation (unreviewed entries).

Sub-pathway: 3-deoxy-D-manno-octulosonate from D-ribulose 5-phosphate
Step 2 of 3: 3-deoxy-8-phosphooctulonate synthase (EC 2.5.1.55). Genes: kdsA (E5K00_19270, A0A4Z0Q0U5)
  D-arabinose 5-phosphate + phosphoenolpyruvate + H2O = 3-deoxy-alpha-D-manno-2-octulosonate-8-phosphate + phosphate [RHEA:14053]
